Glycerophospholipid metabolism - Marvinbryantia formatexigens
KEGG pathway mfor00564
Organism: Marvinbryantia formatexigens (Prokaryotes > Bacteria > Clostridia > Marvinbryantia)
The steps and any description are KEGG's general ones. This genome's genes are matched to them by orthology.
Only part of this genome's gene assignments is listed here.
Class: Metabolism > Lipid metabolism

[Reactions]
- sn-Glycerol 3-phosphate <=> Glycerone phosphate. sn-Glycerol 3-phosphate + NAD+ <=> Glycerone phosphate + NADH + H+ (R00842, EC 1.1.1.94). Catalysed by glycerol-3-phosphate dehydrogenase (NAD(P)+): NQ534_19105.
- sn-Glycerol 3-phosphate <=> Glycerone phosphate. sn-Glycerol 3-phosphate + NADP+ <=> Glycerone phosphate + NADPH + H+ (R00844, EC 1.1.1.94). Catalysed by glycerol-3-phosphate dehydrogenase (NAD(P)+): NQ534_19105.
- sn-Glycerol 3-phosphate => CDP-glycerol. CTP + sn-Glycerol 3-phosphate <=> Diphosphate + CDP-glycerol (R00856, EC 2.7.7.39). Catalysed by glycerol-3-phosphate cytidylyltransferase: NQ534_17295.
- sn-Glycerol 3-phosphate => 1-Acyl-sn-glycerol 3-phosphate. Acyl phosphate + sn-Glycerol 3-phosphate <=> 1-Acyl-sn-glycerol 3-phosphate + Orthophosphate (R12241, EC 2.3.1.275). Catalysed by acyl phosphate:glycerol-3-phosphate acyltransferase: plsY (NQ534_19100).
- Ethanolamine <=> Acetaldehyde. Ethanolamine <=> Acetaldehyde + Ammonia (R00749, EC 4.3.1.7). Catalysed by ethanolamine ammonia-lyase large subunit: NQ534_10995; ethanolamine ammonia-lyase small subunit: eutC (NQ534_11000); ethanolamine utilization protein EutA: eutA (NQ534_10990).
- CDP-diacylglycerol => Phosphatidylglycerophosphate. CDP-diacylglycerol + sn-Glycerol 3-phosphate <=> CMP + Phosphatidylglycerophosphate (R01801, EC 2.7.8.5). Catalysed by CDP-diacylglycerol---glycerol-3-phosphate 3-phosphatidyltransferase: pgsA (NQ534_18710).
- Phosphatidylglycerophosphate => Phosphatidylglycerol. Phosphatidylglycerophosphate + H2O <=> Phosphatidylglycerol + Orthophosphate (R02029, EC 3.1.3.27). Catalysed by phosphatidylglycerophosphatase: NQ534_16270.
- Phosphatidylglycerol => Cardiolipin. 2 Phosphatidylglycerol <=> Cardiolipin + Glycerol (R07390, EC 2.7.8.-). Catalysed by cardiolipin synthase A/B: cls (NQ534_05640), cls (NQ534_20345).
